Calvin cycle in Bradyrhizobium nitroreducens

Class: Carbohydrate biosynthesis. Proteins placed by automatic annotation (unreviewed entries).

Member: fructose-bisphosphate aldolase (EC 4.1.2.13). Genes: TSA1_07700 (A0A2M6U7T9), TSA1_14640 (A0A2M6UBB6)
  beta-D-fructose 1,6-bisphosphate = D-glyceraldehyde 3-phosphate + dihydroxyacetone phosphate [RHEA:14729]
